Sulfoquinovose metabolism - Janthinobacterium tructae
KEGG pathway jas00566
Organism: Janthinobacterium tructae (Prokaryotes > Bacteria > Betaproteobacteria > Janthinobacterium)
The steps and any description are KEGG's general ones. This genome's genes are matched to them by orthology.

[Reactions]
D-Glucose 1-phosphate => UDP-glucose. UTP + D-Glucose 1-phosphate <=> Diphosphate + UDP-glucose (R00289, EC 2.7.7.9). Catalysed by UTP---glucose-1-phosphate uridylyltransferase: FJQ89_25130.
(2R)-3-Sulfolactate <=> 3-Sulfopyruvate. (2R)-3-Sulfolactate + NAD+ <=> 3-Sulfopyruvate + NADH + H+ (R07136, EC 1.1.1.37). Catalysed by malate dehydrogenase: FJQ89_11225.
